Zpz_sc02813.1.g00030.1.sm.mk targets (part 8 of 8)
Zoysia pacifica, PlantRegMap

Genes with the motif in their promoter, continued:
Zpz_sc03742.1.g00030.1.am.mkhc, Zpz_sc01671.1.g00050.1.sm.mk, Zpz_sc01266.1.g00120.1.sm.mk, Zpz_sc00531.1.g00040.1.am.mk, Zpz_sc00228.1.g00150.1.sm.mk, Zpz_sc00855.1.g00040.1.am.mk, Zpz_sc01226.1.g00130.1.am.mk, Zpz_sc01245.1.g00150.1.sm.mkhc, Zpz_sc01981.1.g00030.1.am.mk, Zpz_sc03610.1.g00090.1.sm.mk, Zpz_sc02651.1.g00070.1.sm.mkhc, Zpz_sc01560.1.g00020.1.sm.mkhc, Zpz_sc01221.1.g00070.1.sm.mk, Zpz_sc00961.1.g00090.1.am.mk, Zpz_sc04330.1.g00050.1.am.mk, Zpz_sc00591.1.g00260.1.sm.mkhc, Zpz_sc02955.1.g00100.1.am.mk, Zpz_sc02107.1.g00010.1.am.mk, Zpz_sc00187.1.g00650.1.am.mk, Zpz_sc00138.1.g00050.1.am.mk, Zpz_sc00378.1.g00140.1.am.mk, Zpz_sc00962.1.g00210.1.am.mk, Zpz_sc02016.1.g00190.1.sm.mk, Zpz_sc00153.1.g00190.1.am.mk, Zpz_sc00181.1.g00450.1.sm.mk,
Zpz_sc00691.1.g00100.1.sm.mkhc, Zpz_sc00854.1.g00070.1.sm.mkhc, Zpz_sc08624.1.g00010.1.am.mk, Zpz_sc00282.1.g00210.1.am.mk, Zpz_sc00894.1.g00170.1.sm.mk, Zpz_sc01587.1.g00070.1.am.mk, Zpz_sc03282.1.g00050.1.am.mk, Zpz_sc00011.1.g00290.1.sm.mkhc, Zpz_sc01403.1.g00050.1.sm.mk, Zpz_sc01968.1.g00090.1.am.mk, Zpz_sc00068.1.g00350.1.am.mkhc, Zpz_sc00946.1.g00200.1.sm.mk, Zpz_sc01671.1.g00160.1.sm.mk, Zpz_sc01325.1.g00140.1.am.mk, Zpz_sc00544.1.g00070.1.am.mk, Zpz_sc00763.1.g00190.1.sm.mk, Zpz_sc01233.1.g00050.1.sm.mk, Zpz_sc00278.1.g00250.1.am.mk, Zpz_sc00730.1.g00140.1.sm.mkhc, Zpz_sc01843.1.g00060.1.am.mkhc, Zpz_sc00656.1.g00050.1.sm.mk, Zpz_sc01267.1.g00060.1.sm.mkhc, Zpz_sc01235.1.g00150.1.sm.mk, Zpz_sc01738.1.g00040.1.sm.mkhc, Zpz_sc02016.1.g00020.1.sm.mkhc,
Zpz_sc01087.1.g00030.1.am.mk, Zpz_sc01153.1.g00080.1.sm.mk, Zpz_sc00117.1.g00160.1.am.mk, Zpz_sc01045.1.g00010.1.am.mk, Zpz_sc04251.1.g00040.1.am.mk, Zpz_sc02870.1.g00010.1.am.mk, Zpz_sc02097.1.g00050.1.am.mk, Zpz_sc04202.1.g00040.1.am.mk, Zpz_sc01017.1.g00030.1.sm.mkhc, Zpz_sc03402.1.g00080.1.am.mk, Zpz_sc00484.1.g00050.1.am.mk, Zpz_sc01069.1.g00120.1.sm.mk, Zpz_sc02938.1.g00020.1.am.mk, Zpz_sc01109.1.g00150.1.am.mk, Zpz_sc02235.1.g00120.1.sm.mkhc, Zpz_sc01650.1.g00150.1.am.mk, Zpz_sc00029.1.g00620.1.sm.mkhc, Zpz_sc00042.1.g00430.1.am.mk, Zpz_sc00377.1.g00030.1.sm.mkhc, Zpz_sc01109.1.g00140.1.am.mkhc, Zpz_sc05060.1.g00030.1.sm.mkhc, Zpz_sc01231.1.g00050.1.sm.mk, Zpz_sc06921.1.g00020.1.am.mk, Zpz_sc00771.1.g00040.1.am.mk, Zpz_sc00689.1.g00070.1.sm.mk,
Zpz_sc05299.1.g00060.1.am.mk, Zpz_sc01539.1.g00070.1.sm.mkhc, Zpz_sc01471.1.g00020.1.am.mk, Zpz_sc02348.1.g00060.1.am.mk, Zpz_sc00565.1.g00280.1.sm.mk, Zpz_sc01556.1.g00120.1.sm.mkhc, Zpz_sc00435.1.g00140.1.am.mk, Zpz_sc00008.1.g01090.1.sm.mk, Zpz_sc03284.1.g00050.1.sm.mk, Zpz_sc01821.1.g00150.1.am.mkhc, Zpz_sc03462.1.g00030.1.am.mk, Zpz_sc00232.1.g00100.1.am.mk, Zpz_sc01134.1.g00120.1.sm.mkhc, Zpz_sc00405.1.g00110.1.am.mk, Zpz_sc04739.1.g00030.1.sm.mkhc, Zpz_sc04289.1.g00010.1.am.mk, Zpz_sc03449.1.g00020.1.am.mkhc, Zpz_sc04110.1.g00030.1.am.mkhc, Zpz_sc02761.1.g00020.1.am.mkhc, Zpz_sc01216.1.g00120.1.am.mk, Zpz_sc04182.1.g00030.1.am.mk, Zpz_sc00812.1.g00180.1.am.mk, Zpz_sc03363.1.g00040.1.am.mk, Zpz_sc04110.1.g00020.1.am.mk, Zpz_sc00315.1.g00050.1.sm.mkhc,
Zpz_sc00155.1.g00280.1.sm.mkhc, Zpz_sc03981.1.g00050.1.am.mk, Zpz_sc07317.1.g00010.1.am.mk, Zpz_sc02496.1.g00090.1.am.mk, Zpz_sc00164.1.g00100.1.sm.mkhc, Zpz_sc00615.1.g00150.1.am.mkhc, Zpz_sc00004.1.g00400.1.sm.mkhc, Zpz_sc02278.1.g00030.1.am.mkhc, Zpz_sc00130.1.g00320.1.sm.mkhc, Zpz_sc00822.1.g00020.1.sm.mk, Zpz_sc00313.1.g00050.1.am.mkhc, Zpz_sc00785.1.g00050.1.am.mk, Zpz_sc03246.1.g00060.1.am.mk, Zpz_sc01676.1.g00210.1.sm.mkhc, Zpz_sc05782.1.g00010.1.am.mk, Zpz_sc04141.1.g00020.1.sm.mkhc, Zpz_sc05297.1.g00020.1.am.mk, Zpz_sc02159.1.g00110.1.sm.mk, Zpz_sc01295.1.g00080.1.am.mk, Zpz_sc00861.1.g00240.1.sm.mk, Zpz_sc00017.1.g01210.1.am.mk, Zpz_sc00107.1.g00060.1.am.mk, Zpz_sc00029.1.g00580.1.sm.mk, Zpz_sc02997.1.g00050.1.sm.mkhc, Zpz_sc02469.1.g00040.1.am.mk,
Zpz_sc00246.1.g00440.1.am.mkhc, Zpz_sc04014.1.g00030.1.am.mk, Zpz_sc00375.1.g00020.1.sm.mkhc, Zpz_sc00016.1.g00440.1.sm.mkhc, Zpz_sc02627.1.g00070.1.sm.mkhc, Zpz_sc03392.1.g00050.1.am.mk, Zpz_sc01948.1.g00040.1.sm.mk, Zpz_sc01844.1.g00060.1.sm.mk, Zpz_sc00042.1.g00080.1.sm.mkhc, Zpz_sc00418.1.g00100.1.sm.mk, Zpz_sc00350.1.g00060.1.am.mk, Zpz_sc04750.1.g00030.1.am.mk, Zpz_sc00119.1.g00540.1.sm.mk, Zpz_sc00015.1.g00970.1.am.mk, Zpz_sc03516.1.g00020.1.am.mk, Zpz_sc02963.1.g00050.1.sm.mk, Zpz_sc03910.1.g00060.1.sm.mkhc, Zpz_sc00106.1.g00060.1.sm.mkhc, Zpz_sc01400.1.g00030.1.am.mk, Zpz_sc00053.1.g00480.1.sm.mk, Zpz_sc02446.1.g00120.1.sm.mkhc, Zpz_sc01766.1.g00010.1.am.mk, Zpz_sc00007.1.g00720.1.am.mk, Zpz_sc00709.1.g00050.1.am.mk, Zpz_sc00105.1.g00320.1.am.mk,
Zpz_sc00689.1.g00080.1.am.mk, Zpz_sc05374.1.g00020.1.am.mk, Zpz_sc01658.1.g00050.1.am.mk, Zpz_sc00266.1.g00010.1.am.mk, Zpz_sc00149.1.g00490.1.sm.mkhc, Zpz_sc00308.1.g00170.1.am.mk, Zpz_sc01938.1.g00110.1.sm.mk, Zpz_sc00765.1.g00110.1.sm.mk, Zpz_sc00923.1.g00130.1.sm.mk, Zpz_sc01507.1.g00040.1.sm.mkhc, Zpz_sc00351.1.g00030.1.sm.mk, Zpz_sc02198.1.g00070.1.am.mk, Zpz_sc00545.1.g00110.1.sm.mk, Zpz_sc00077.1.g00860.1.am.mk, Zpz_sc00644.1.g00150.1.sm.mk, Zpz_sc03649.1.g00030.1.am.mk, Zpz_sc00437.1.g00110.1.sm.mkhc, Zpz_sc00095.1.g00210.1.sm.mkhc, Zpz_sc00055.1.g00610.1.sm.mkhc, Zpz_sc00274.1.g00020.1.am.mk, Zpz_sc01271.1.g00100.1.sm.mk, Zpz_sc04902.1.g00010.1.am.mk, Zpz_sc01819.1.g00090.1.sm.mk, Zpz_sc01724.1.g00080.1.sm.mkhc, Zpz_sc00246.1.g00200.1.am.mk,
Zpz_sc00028.1.g00120.1.am.mk, Zpz_sc00157.1.g00600.1.am.mk, Zpz_sc00928.1.g00090.1.am.mk, Zpz_sc05663.1.g00020.1.sm.mk, Zpz_sc00222.1.g00050.1.sm.mkhc, Zpz_sc02259.1.g00040.1.am.mk, Zpz_sc00011.1.g00390.1.am.mk, Zpz_sc00110.1.g00660.1.sm.mk, Zpz_sc00992.1.g00010.1.am.mk, Zpz_sc04311.1.g00080.1.sm.mkhc, Zpz_sc00764.1.g00080.1.sm.mkhc, Zpz_sc00003.1.g00190.1.am.mk, Zpz_sc00007.1.g01390.1.am.mk, Zpz_sc00365.1.g00360.1.am.mk, Zpz_sc03403.1.g00050.1.am.mk, Zpz_sc00855.1.g00090.1.sm.mk, Zpz_sc02359.1.g00020.1.sm.mkhc, Zpz_sc00896.1.g00200.1.sm.mk, Zpz_sc01214.1.g00040.1.am.mk, Zpz_sc02937.1.g00050.1.sm.mk, Zpz_sc02009.1.g00170.1.sm.mkhc, Zpz_sc00160.1.g00200.1.sm.mk, Zpz_sc00160.1.g00090.1.am.mk, Zpz_sc00251.1.g00310.1.am.mk, Zpz_sc00657.1.g00380.1.am.mkhc,
Zpz_sc05023.1.g00030.1.sm.mkhc, Zpz_sc03840.1.g00010.1.am.mk, Zpz_sc00109.1.g00590.1.sm.mkhc, Zpz_sc00425.1.g00040.1.sm.mk, Zpz_sc00084.1.g00070.1.sm.mk, Zpz_sc02025.1.g00060.1.am.mk, Zpz_sc00318.1.g00050.1.sm.mk, Zpz_sc00808.1.g00100.1.am.mk, Zpz_sc01172.1.g00220.1.am.mk, Zpz_sc00111.1.g00510.1.am.mk, Zpz_sc03627.1.g00020.1.sm.mkhc, Zpz_sc03448.1.g00090.1.sm.mk, Zpz_sc00935.1.g00040.1.sm.mkhc, Zpz_sc05838.1.g00020.1.sm.mk, Zpz_sc00091.1.g00610.1.am.mk, Zpz_sc01004.1.g00050.1.am.mk, Zpz_sc00584.1.g00130.1.sm.mkhc, Zpz_sc00766.1.g00070.1.am.mkhc, Zpz_sc01547.1.g00190.1.am.mk, Zpz_sc00436.1.g00040.1.am.mk, Zpz_sc09020.1.g00010.1.am.mk, Zpz_sc02291.1.g00090.1.sm.mkhc, Zpz_sc11550.1.g00010.1.am.mk, Zpz_sc00049.1.g00030.1.am.mk, Zpz_sc00012.1.g00750.1.am.mk,
Zpz_sc03229.1.g00080.1.am.mkhc, Zpz_sc00793.1.g00100.1.sm.mk, Zpz_sc01281.1.g00230.1.sm.mkhc, Zpz_sc00179.1.g00080.1.sm.mkhc, Zpz_sc00893.1.g00220.1.sm.mk, Zpz_sc00954.1.g00110.1.sm.mkhc, Zpz_sc01662.1.g00210.1.am.mk, Zpz_sc02632.1.g00060.1.sm.mkhc, Zpz_sc00469.1.g00030.1.am.mk, Zpz_sc00165.1.g00520.1.am.mk, Zpz_sc00064.1.g00350.1.am.mk, Zpz_sc00004.1.g01450.1.sm.mk, Zpz_sc00027.1.g00480.1.am.mk, Zpz_sc00915.1.g00100.1.am.mk, Zpz_sc00899.1.g00140.1.sm.mkhc, Zpz_sc00707.1.g00150.1.sm.mkhc, Zpz_sc00282.1.g00020.1.sm.mk, Zpz_sc01339.1.g00100.1.sm.mk, Zpz_sc00130.1.g00220.1.am.mk, Zpz_sc02786.1.g00040.1.sm.mk, Zpz_sc00586.1.g00360.1.sm.mkhc, Zpz_sc01243.1.g00040.1.am.mk, Zpz_sc03750.1.g00050.1.am.mk, Zpz_sc00025.1.g00390.1.am.mk, Zpz_sc04689.1.g00040.1.am.mk,
Zpz_sc02696.1.g00020.1.am.mk, Zpz_sc02025.1.g00050.1.am.mkhc, Zpz_sc03305.1.g00060.1.am.mk, Zpz_sc00140.1.g00220.1.sm.mkhc, Zpz_sc01039.1.g00160.1.sm.mkhc, Zpz_sc00048.1.g00080.1.am.mk, Zpz_sc01131.1.g00200.1.am.mk, Zpz_sc03085.1.g00040.1.am.mkhc, Zpz_sc00475.1.g00030.1.sm.mk, Zpz_sc00113.1.g00100.1.am.mk, Zpz_sc03867.1.g00050.1.sm.mk, Zpz_sc00185.1.g00140.1.am.mk, Zpz_sc00026.1.g00460.1.sm.mkhc, Zpz_sc00209.1.g00060.1.sm.mkhc, Zpz_sc00013.1.g00300.1.sm.mkhc, Zpz_sc00878.1.g00180.1.am.mk, Zpz_sc00125.1.g00050.1.am.mk, Zpz_sc01365.1.g00100.1.sm.mkhc, Zpz_sc01579.1.g00130.1.sm.mkhc, Zpz_sc00227.1.g00020.1.am.mk, Zpz_sc00394.1.g00090.1.sm.mk, Zpz_sc00206.1.g00500.1.am.mk, Zpz_sc00515.1.g00100.1.sm.mk, Zpz_sc00592.1.g00060.1.sm.mk, Zpz_sc01414.1.g00050.1.sm.mkhc,
Zpz_sc00130.1.g00050.1.am.mk, Zpz_sc00031.1.g00870.1.es.mkhc, Zpz_sc03627.1.g00030.1.am.mkhc, Zpz_sc00209.1.g00560.1.sm.mk, Zpz_sc00334.1.g00320.1.sm.mkhc, Zpz_sc01900.1.g00050.1.am.mkhc, Zpz_sc01240.1.g00110.1.sm.mk, Zpz_sc01449.1.g00030.1.sm.mkhc, Zpz_sc00426.1.g00280.1.am.mk, Zpz_sc01129.1.g00100.1.am.mk, Zpz_sc00506.1.g00090.1.am.mk, Zpz_sc01147.1.g00210.1.sm.mkhc, Zpz_sc00889.1.g00140.1.sm.mkhc, Zpz_sc00366.1.g00090.1.am.mk, Zpz_sc00007.1.g00450.1.sm.mkhc, Zpz_sc00088.1.g00380.1.am.mk, Zpz_sc00570.1.g00050.1.am.mk, Zpz_sc00506.1.g00080.1.am.mkhc, Zpz_sc00371.1.g00210.1.sm.mkhc, Zpz_sc01502.1.g00040.1.am.mk, Zpz_sc00020.1.g00710.1.sm.mkhc, Zpz_sc00859.1.g00170.1.sm.mkhc, Zpz_sc00309.1.g00220.1.sm.mkhc, Zpz_sc00332.1.g00080.1.am.mk, Zpz_sc02508.1.g00130.1.am.mkhc,
Zpz_sc03021.1.g00070.1.am.mk, Zpz_sc04088.1.g00040.1.sm.mk, Zpz_sc03114.1.g00020.1.am.mk, Zpz_sc00024.1.g00240.1.sm.mk, Zpz_sc00027.1.g00580.1.sm.mk, Zpz_sc00769.1.g00070.1.sm.mk, Zpz_sc07284.1.g00010.1.am.mk, Zpz_sc01272.1.g00020.1.am.mk, Zpz_sc00268.1.g00400.1.am.mk, Zpz_sc00376.1.g00140.1.sm.mkhc, Zpz_sc00578.1.g00220.1.am.mk, Zpz_sc00866.1.g00010.1.am.mk, Zpz_sc00245.1.g00050.1.sm.mk, Zpz_sc01871.1.g00070.1.sm.mkhc, Zpz_sc00412.1.g00020.1.sm.mk, Zpz_sc01689.1.g00190.1.am.mk, Zpz_sc01821.1.g00030.1.sm.mkhc, Zpz_sc00121.1.g00430.1.sm.mkhc, Zpz_sc00113.1.g00270.1.am.mk, Zpz_sc00340.1.g00020.1.am.mk, Zpz_sc02083.1.g00150.1.am.mk, Zpz_sc00515.1.g00150.1.am.mk, Zpz_sc00927.1.g00280.1.am.mk, Zpz_sc00780.1.g00060.1.sm.mk, Zpz_sc00171.1.g00180.1.am.mk,
Zpz_sc05449.1.g00020.1.am.mk, Zpz_sc02399.1.g00040.1.am.mk, Zpz_sc00927.1.g00090.1.am.mk, Zpz_sc02552.1.g00010.1.am.mk, Zpz_sc02573.1.g00100.1.am.mk, Zpz_sc00521.1.g00140.1.sm.mk, Zpz_sc00031.1.g00700.1.am.mk, Zpz_sc03085.1.g00100.1.am.mk, Zpz_sc00775.1.g00020.1.am.mk, Zpz_sc00187.1.g00070.1.am.mk, Zpz_sc02868.1.g00030.1.sm.mk, Zpz_sc00302.1.g00030.1.sm.mk, Zpz_sc05064.1.g00020.1.am.mk, Zpz_sc00831.1.g00110.1.am.mk, Zpz_sc02215.1.g00060.1.sm.mk, Zpz_sc01888.1.g00100.1.am.mk, Zpz_sc00166.1.g00230.1.sm.mkhc, Zpz_sc00952.1.g00110.1.am.mk, Zpz_sc00286.1.g00020.1.am.mkhc, Zpz_sc03294.1.g00040.1.am.mk, Zpz_sc01024.1.g00060.1.sm.mkhc, Zpz_sc00564.1.g00360.1.sm.mkhc, Zpz_sc00522.1.g00250.1.am.mk, Zpz_sc00845.1.g00170.1.sm.mk, Zpz_sc00618.1.g00030.1.am.mk,
Zpz_sc02873.1.g00040.1.am.mk, Zpz_sc01895.1.g00110.1.am.mk, Zpz_sc04120.1.g00040.1.sm.mk, Zpz_sc00121.1.g00070.1.am.mk, Zpz_sc00374.1.g00320.1.am.mk, Zpz_sc01846.1.g00160.1.am.mk, Zpz_sc11760.1.g00010.1.am.mk, Zpz_sc00254.1.g00300.1.am.mkhc, Zpz_sc01682.1.g00090.1.am.mk, Zpz_sc01808.1.g00040.1.es.mkhc, Zpz_sc02434.1.g00060.1.sm.mkhc, Zpz_sc04414.1.g00030.1.sm.mkhc, Zpz_sc01074.1.g00110.1.am.mk, Zpz_sc00699.1.g00200.1.sm.mkhc, Zpz_sc00062.1.g00510.1.am.mk, Zpz_sc00472.1.g00030.1.sm.mk, Zpz_sc07963.1.g00010.1.am.mk, Zpz_sc00275.1.g00400.1.am.mk, Zpz_sc04484.1.g00010.1.sm.mkhc, Zpz_sc03884.1.g00040.1.sm.mk, Zpz_sc00070.1.g00090.1.am.mk, Zpz_sc00928.1.g00100.1.am.mkhc, Zpz_sc00512.1.g00190.1.am.mk, Zpz_sc04444.1.g00010.1.am.mk, Zpz_sc00797.1.g00160.1.am.mkhc,
Zpz_sc02080.1.g00110.1.am.mk, Zpz_sc03152.1.g00050.1.sm.mk, Zpz_sc00139.1.g00010.1.sm.mk, Zpz_sc02686.1.g00050.1.sm.mkhc, Zpz_sc00676.1.g00150.1.sm.mkhc, Zpz_sc00033.1.g00020.1.sm.mkhc, Zpz_sc00148.1.g00700.1.sm.mkhc, Zpz_sc00086.1.g00700.1.sm.mkhc, Zpz_sc00561.1.g00120.1.am.mk, Zpz_sc00124.1.g00120.1.am.mk, Zpz_sc02891.1.g00110.1.sm.mkhc, Zpz_sc00055.1.g00090.1.am.mk, Zpz_sc00555.1.g00120.1.am.mkhc, Zpz_sc01317.1.g00070.1.sm.mk, Zpz_sc00714.1.g00270.1.sm.mk, Zpz_sc02185.1.g00040.1.sm.mkhc, Zpz_sc00420.1.g00060.1.am.mk, Zpz_sc00137.1.g00080.1.am.mk, Zpz_sc00527.1.g00410.1.am.mk, Zpz_sc02812.1.g00090.1.am.mk, Zpz_sc00346.1.g00440.1.sm.mk, Zpz_sc02865.1.g00070.1.am.mk, Zpz_sc00003.1.g01890.1.sm.mk, Zpz_sc00026.1.g00130.1.am.mk, Zpz_sc00845.1.g00290.1.sm.mk,
Zpz_sc00964.1.g00250.1.sm.mk, Zpz_sc03263.1.g00070.1.sm.mkhc, Zpz_sc00854.1.g00080.1.am.mkhc, Zpz_sc00040.1.g00590.1.sm.mk, Zpz_sc01081.1.g00180.1.am.mkhc, Zpz_sc00422.1.g00200.1.sm.mkhc, Zpz_sc00045.1.g00200.1.sm.mkhc, Zpz_sc01438.1.g00050.1.sm.mk, Zpz_sc00239.1.g00390.1.am.mk, Zpz_sc03244.1.g00070.1.am.mk, Zpz_sc01729.1.g00120.1.sm.mk, Zpz_sc00557.1.g00200.1.sm.mkhc, Zpz_sc00459.1.g00040.1.sm.mkhc, Zpz_sc03998.1.g00010.1.am.mk, Zpz_sc00151.1.g00370.1.am.mk, Zpz_sc00096.1.g00220.1.sm.mkhc, Zpz_sc00160.1.g00080.1.am.mk, Zpz_sc01666.1.g00010.1.sm.mkhc, Zpz_sc00172.1.g00390.1.am.mk, Zpz_sc00393.1.g00060.1.am.mk, Zpz_sc02132.1.g00050.1.am.mk, Zpz_sc03448.1.g00080.1.sm.mk, Zpz_sc05273.1.g00010.1.am.mk, Zpz_sc00745.1.g00080.1.sm.mk, Zpz_sc00167.1.g00140.1.sm.mkhc,
Zpz_sc01104.1.g00110.1.sm.mk, Zpz_sc00261.1.g00440.1.am.mk, Zpz_sc01608.1.g00040.1.am.mk, Zpz_sc01078.1.g00290.1.am.mk, Zpz_sc00169.1.g00100.1.sm.mkhc, Zpz_sc00254.1.g00350.1.am.mk, Zpz_sc01292.1.g00070.1.am.mk, Zpz_sc01422.1.g00190.1.sm.mkhc, Zpz_sc01089.1.g00020.1.am.mk, Zpz_sc03583.1.g00060.1.am.mk, Zpz_sc01643.1.g00040.1.sm.mk, Zpz_sc01913.1.g00010.1.am.mk, Zpz_sc01130.1.g00110.1.am.mk, Zpz_sc00288.1.g00200.1.am.mk, Zpz_sc00702.1.g00090.1.sm.mkhc, Zpz_sc00856.1.g00270.1.am.mkhc, Zpz_sc00215.1.g00130.1.sm.mk, Zpz_sc00276.1.g00290.1.am.mk, Zpz_sc00001.1.g02920.1.sm.mk, Zpz_sc00175.1.g00170.1.am.mk, Zpz_sc06280.1.g00010.1.am.mk, Zpz_sc00119.1.g00030.1.am.mk, Zpz_sc01065.1.g00140.1.am.mk, Zpz_sc03298.1.g00040.1.sm.mk, Zpz_sc00080.1.g00410.1.sm.mk,
Zpz_sc01032.1.g00230.1.am.mk, Zpz_sc00088.1.g00460.1.am.mkhc, Zpz_sc02515.1.g00010.1.am.mk, Zpz_sc01241.1.g00050.1.sm.mk, Zpz_sc00012.1.g00790.1.sm.mk, Zpz_sc00151.1.g00400.1.sm.mk, Zpz_sc00123.1.g00190.1.sm.mkhc, Zpz_sc03565.1.g00020.1.am.mk, Zpz_sc01689.1.g00180.1.sm.mk, Zpz_sc03892.1.g00040.1.am.mk, Zpz_sc00703.1.g00210.1.am.mk, Zpz_sc03685.1.g00040.1.am.mk, Zpz_sc01589.1.g00050.1.am.mk, Zpz_sc02613.1.g00010.1.sm.mk, Zpz_sc00605.1.g00020.1.sm.mkhc, Zpz_sc02495.1.g00050.1.sm.mkhc, Zpz_sc00086.1.g00720.1.sm.mkhc, Zpz_sc00304.1.g00370.1.am.mk, Zpz_sc02108.1.g00110.1.sm.mkhc, Zpz_sc00088.1.g00800.1.sm.mk, Zpz_sc00026.1.g00470.1.am.mk, Zpz_sc00563.1.g00290.1.am.mk, Zpz_sc00011.1.g00760.1.sm.mk, Zpz_sc02694.1.g00100.1.am.mk, Zpz_sc03706.1.g00020.1.sm.mk,
Zpz_sc03939.1.g00020.1.am.mk, Zpz_sc00243.1.g00050.1.am.mk, Zpz_sc00266.1.g00270.1.am.mk, Zpz_sc00425.1.g00050.1.am.mk, Zpz_sc03966.1.g00010.1.am.mk, Zpz_sc03074.1.g00090.1.sm.mkhc, Zpz_sc00526.1.g00310.1.am.mk, Zpz_sc05488.1.g00020.1.am.mk, Zpz_sc01650.1.g00070.1.am.mk, Zpz_sc00697.1.g00290.1.sm.mkhc, Zpz_sc03098.1.g00050.1.am.mkhc, Zpz_sc00134.1.g00120.1.sm.mkhc, Zpz_sc02242.1.g00080.1.am.mk, Zpz_sc02165.1.g00020.1.sm.mk, Zpz_sc00239.1.g00030.1.sm.mk, Zpz_sc01752.1.g00150.1.am.mk, Zpz_sc00118.1.g00110.1.am.mk, Zpz_sc01095.1.g00180.1.am.mk, Zpz_sc03576.1.g00030.1.sm.mkhc, Zpz_sc00045.1.g00210.1.sm.mk, Zpz_sc00755.1.g00030.1.am.mk, Zpz_sc00448.1.g00290.1.am.mk, Zpz_sc01130.1.g00040.1.sm.mk, Zpz_sc02219.1.g00040.1.sm.mkhc, Zpz_sc00002.1.g01670.1.sm.mkhc,
Zpz_sc00034.1.g00590.1.am.mk, Zpz_sc02009.1.g00020.1.sm.mkhc, Zpz_sc00625.1.g00050.1.sm.mk, Zpz_sc00632.1.g00160.1.am.mk, Zpz_sc00697.1.g00220.1.sm.mk, Zpz_sc01988.1.g00130.1.sm.mkhc, Zpz_sc00772.1.g00160.1.sm.mkhc, Zpz_sc04568.1.g00040.1.am.mk, Zpz_sc00389.1.g00300.1.am.mk, Zpz_sc01723.1.g00120.1.sm.mk, Zpz_sc00981.1.g00030.1.sm.mkhc, Zpz_sc00897.1.g00200.1.sm.mkhc, Zpz_sc00861.1.g00170.1.am.mk, Zpz_sc02505.1.g00090.1.sm.mkhc, Zpz_sc00318.1.g00200.1.am.mk, Zpz_sc00859.1.g00050.1.sm.mk, Zpz_sc03148.1.g00060.1.am.mk, Zpz_sc02193.1.g00050.1.am.mk, Zpz_sc01438.1.g00140.1.am.mk, Zpz_sc01871.1.g00060.1.am.mk, Zpz_sc07210.1.g00010.1.am.mk, Zpz_sc00180.1.g00160.1.sm.mkhc, Zpz_sc02717.1.g00030.1.sm.mkhc, Zpz_sc01201.1.g00200.1.sm.mkhc, Zpz_sc00535.1.g00430.1.sm.mkhc,
Zpz_sc02690.1.g00100.1.sm.mkhc, Zpz_sc00425.1.g00220.1.am.mk, Zpz_sc00218.1.g00230.1.am.mk, Zpz_sc00530.1.g00210.1.sm.mkhc, Zpz_sc00097.1.g00630.1.am.mk, Zpz_sc06624.1.g00010.1.am.mk, Zpz_sc01336.1.g00090.1.am.mk, Zpz_sc00148.1.g00410.1.am.mkhc, Zpz_sc00861.1.g00260.1.am.mk, Zpz_sc00557.1.g00040.1.sm.mk, Zpz_sc00650.1.g00200.1.am.mk, Zpz_sc00125.1.g00230.1.sm.mkhc, Zpz_sc00120.1.g00780.1.sm.mk, Zpz_sc00398.1.g00190.1.sm.mk, Zpz_sc03724.1.g00020.1.am.mk, Zpz_sc02016.1.g00030.1.sm.mk, Zpz_sc01068.1.g00140.1.sm.mkhc, Zpz_sc00309.1.g00140.1.sm.mkhc, Zpz_sc01354.1.g00140.1.sm.mk, Zpz_sc01261.1.g00020.1.sm.mk, Zpz_sc01318.1.g00100.1.sm.mkhc, Zpz_sc02018.1.g00020.1.sm.mk, Zpz_sc04059.1.g00020.1.sm.mk, Zpz_sc01967.1.g00060.1.sm.mk, Zpz_sc00531.1.g00240.1.am.mk,
Zpz_sc04251.1.g00030.1.am.mk, Zpz_sc00222.1.g00100.1.sm.mkhc, Zpz_sc00313.1.g00250.1.sm.mkhc, Zpz_sc00315.1.g00060.1.am.mk, Zpz_sc02953.1.g00050.1.am.mk, Zpz_sc01930.1.g00200.1.am.mk, Zpz_sc00391.1.g00220.1.am.mk, Zpz_sc00264.1.g00020.1.am.mk, Zpz_sc00009.1.g00040.1.am.mk, Zpz_sc01308.1.g00020.1.sm.mkhc, Zpz_sc01518.1.g00050.1.sm.mkhc, Zpz_sc01742.1.g00130.1.am.mkhc, Zpz_sc00299.1.g00050.1.am.mk, Zpz_sc03195.1.g00010.1.sm.mk, Zpz_sc00209.1.g00220.1.am.mkhc, Zpz_sc02367.1.g00050.1.am.mk, Zpz_sc03118.1.g00090.1.sm.mk, Zpz_sc02916.1.g00020.1.am.mk, Zpz_sc00095.1.g00460.1.sm.mkhc, Zpz_sc01067.1.g00090.1.es.mkhc, Zpz_sc01289.1.g00140.1.am.mk, Zpz_sc01725.1.g00050.1.sm.mkhc, Zpz_sc01389.1.g00030.1.am.mk, Zpz_sc00019.1.g00280.1.am.mk, Zpz_sc00180.1.g00280.1.am.mk,
Zpz_sc00445.1.g00200.1.sm.mkhc, Zpz_sc01846.1.g00150.1.am.mkhc, Zpz_sc00007.1.g01210.1.sm.mk, Zpz_sc00633.1.g00060.1.sm.mk, Zpz_sc03740.1.g00040.1.am.mk, Zpz_sc01749.1.g00060.1.am.mk, Zpz_sc04157.1.g00010.1.am.mk, Zpz_sc00015.1.g00720.1.sm.mkhc, Zpz_sc08080.1.g00010.1.sm.mk, Zpz_sc00438.1.g00380.1.sm.mkhc, Zpz_sc01266.1.g00090.1.am.mk, Zpz_sc01068.1.g00010.1.am.mkhc, Zpz_sc01148.1.g00100.1.am.mkhc, Zpz_sc00346.1.g00090.1.sm.mkhc, Zpz_sc00115.1.g00540.1.am.mkhc, Zpz_sc04512.1.g00040.1.am.mk, Zpz_sc05492.1.g00020.1.am.mk, Zpz_sc00667.1.g00040.1.sm.mk, Zpz_sc01101.1.g00240.1.am.mk, Zpz_sc01454.1.g00160.1.sm.mk, Zpz_sc00019.1.g00220.1.am.mkhc, Zpz_sc00168.1.g00430.1.sm.mk, Zpz_sc03884.1.g00030.1.sm.mkhc, Zpz_sc03084.1.g00010.1.sm.mk, Zpz_sc01324.1.g00050.1.sm.mk,
Zpz_sc03399.1.g00030.1.sm.mk, Zpz_sc00148.1.g00560.1.sm.mk, Zpz_sc01717.1.g00140.1.sm.mk, Zpz_sc00986.1.g00170.1.am.mk, Zpz_sc00102.1.g00020.1.sm.mkhc, Zpz_sc00962.1.g00060.1.am.mkhc, Zpz_sc03517.1.g00060.1.sm.mk, Zpz_sc00665.1.g00290.1.sm.mkhc, Zpz_sc00017.1.g00340.1.am.mkhc, Zpz_sc02118.1.g00040.1.sm.mkhc, Zpz_sc00035.1.g00510.1.am.mk, Zpz_sc00371.1.g00090.1.sm.mkhc, Zpz_sc01734.1.g00070.1.sm.mkhc, Zpz_sc00915.1.g00260.1.sm.mkhc, Zpz_sc03507.1.g00030.1.sm.mk, Zpz_sc00023.1.g00360.1.sm.mkhc, Zpz_sc00950.1.g00020.1.sm.mkhc, Zpz_sc01584.1.g00140.1.am.mk, Zpz_sc00335.1.g00060.1.am.mk, Zpz_sc00135.1.g00190.1.am.mk, Zpz_sc01505.1.g00090.1.am.mk, Zpz_sc01954.1.g00070.1.am.mkhc, Zpz_sc00075.1.g00180.1.am.mk, Zpz_sc00240.1.g00010.1.am.mk, Zpz_sc00092.1.g00470.1.am.mkhc,
Zpz_sc00337.1.g00320.1.sm.mk, Zpz_sc02102.1.g00080.1.am.mk, Zpz_sc00312.1.g00030.1.sm.mkhc, Zpz_sc00793.1.g00080.1.sm.mkhc, Zpz_sc00753.1.g00070.1.am.mk, Zpz_sc04189.1.g00050.1.sm.mkhc, Zpz_sc00237.1.g00670.1.am.mk, Zpz_sc02625.1.g00050.1.sm.mkhc, Zpz_sc01042.1.g00330.1.am.mk, Zpz_sc01167.1.g00040.1.am.mk, Zpz_sc00024.1.g00550.1.am.mkhc, Zpz_sc01291.1.g00160.1.am.mkhc, Zpz_sc00589.1.g00120.1.es.mkhc, Zpz_sc06025.1.g00010.1.am.mk, Zpz_sc00764.1.g00120.1.am.mk, Zpz_sc00032.1.g00830.1.am.mk, Zpz_sc01491.1.g00080.1.am.mkhc, Zpz_sc00448.1.g00040.1.sm.mkhc, Zpz_sc00551.1.g00110.1.sm.mk, Zpz_sc00049.1.g00320.1.sm.mk, Zpz_sc01440.1.g00130.1.am.mk, Zpz_sc00239.1.g00300.1.sm.mkhc, Zpz_sc01330.1.g00090.1.am.mk, Zpz_sc02566.1.g00050.1.am.mk, Zpz_sc00351.1.g00020.1.sm.mk,
Zpz_sc00636.1.g00370.1.am.mk, Zpz_sc03080.1.g00030.1.es.mkhc, Zpz_sc00004.1.g00410.1.sm.mk, Zpz_sc01466.1.g00050.1.sm.mk, Zpz_sc02607.1.g00050.1.sm.mkhc, Zpz_sc00782.1.g00270.1.sm.mkhc, Zpz_sc00935.1.g00110.1.am.mk, Zpz_sc03839.1.g00020.1.am.mkhc, Zpz_sc00527.1.g00200.1.sm.mkhc, Zpz_sc05960.1.g00010.1.am.mk, Zpz_sc00580.1.g00160.1.am.mkhc, Zpz_sc00796.1.g00160.1.am.mk, Zpz_sc00292.1.g00080.1.am.mkhc, Zpz_sc02915.1.g00010.1.sm.mkhc, Zpz_sc00261.1.g00270.1.sm.mkhc, Zpz_sc00140.1.g00560.1.am.mkhc, Zpz_sc00236.1.g00350.1.am.mk, Zpz_sc00221.1.g00090.1.sm.mk, Zpz_sc00225.1.g00260.1.sm.mkhc, Zpz_sc00371.1.g00400.1.sm.mkhc, Zpz_sc01230.1.g00200.1.sm.mk, Zpz_sc00055.1.g00340.1.sm.mkhc, Zpz_sc00088.1.g00470.1.sm.mk, Zpz_sc00015.1.g00440.1.sm.mk, Zpz_sc02171.1.g00090.1.sm.mk,
Zpz_sc02434.1.g00020.1.sm.mk, Zpz_sc01055.1.g00230.1.am.mk, Zpz_sc00292.1.g00030.1.sm.mkhc, Zpz_sc02252.1.g00030.1.sm.mk, Zpz_sc01032.1.g00020.1.am.mk, Zpz_sc00385.1.g00300.1.am.mk, Zpz_sc03640.1.g00070.1.sm.mk, Zpz_sc00889.1.g00280.1.sm.mk, Zpz_sc00596.1.g00170.1.am.mk, Zpz_sc01271.1.g00260.1.sm.mkhc, Zpz_sc02257.1.g00080.1.sm.mkhc, Zpz_sc02842.1.g00040.1.am.mk, Zpz_sc00398.1.g00250.1.sm.mkhc, Zpz_sc03099.1.g00030.1.am.mk, Zpz_sc00020.1.g01000.1.sm.mkhc, Zpz_sc01078.1.g00310.1.am.mk, Zpz_sc01467.1.g00060.1.sm.mkhc, Zpz_sc01232.1.g00010.1.sm.mk, Zpz_sc01939.1.g00020.1.am.mk, Zpz_sc01700.1.g00100.1.am.mk, Zpz_sc00113.1.g00580.1.sm.mk, Zpz_sc00055.1.g00100.1.sm.mk, Zpz_sc00689.1.g00050.1.sm.mk, Zpz_sc00196.1.g00360.1.sm.mk, Zpz_sc02202.1.g00060.1.am.mk,
Zpz_sc00048.1.g00350.1.sm.mk, Zpz_sc00157.1.g00120.1.am.mk, Zpz_sc00002.1.g00250.1.sm.mk, Zpz_sc00298.1.g00260.1.am.mk, Zpz_sc01614.1.g00040.1.am.mk, Zpz_sc01220.1.g00150.1.am.mk, Zpz_sc00003.1.g01200.1.sm.mkhc, Zpz_sc01531.1.g00020.1.sm.mkhc
